Organism: Clostridium butyricum E4 str. BoNT E BL5262. Proteins placed by automatic annotation (unreviewed entries).

Sub-pathway: D-fructose 6-phosphate from N-acetylneuraminate
Step 1 of 5: N-acetylneuraminate lyase (EC 4.1.3.3). Genes: nanA (CLP_0032, C4ILK4)
  aceneuramate = aldehydo-N-acetyl-D-mannosamine + pyruvate [RHEA:23296]
Step 3 of 5: N-acylglucosamine-6-phosphate 2-epimerase (EC 5.1.3.9). Genes: nanE (CLP_0033, C4ILK5), nanE (CLP_0171, C4ILZ3)
  an N-acyl-D-glucosamine 6-phosphate = an N-acyl-D-mannosamine 6-phosphate [RHEA:23932]
Step 5 of 5: glucosamine-6-phosphate deaminase (EC 3.5.99.6). Genes: nagB (CLP_0863, C4ICI6)
  alpha-D-glucosamine 6-phosphate + H2O = beta-D-fructose 6-phosphate + NH4(+) [RHEA:12172]

Pathway: N-acetylneuraminate degradation (amino-sugar metabolism) in Clostridium butyricum E4 str. BoNT E BL5262.
